# External stimuli response > pathogen > defense mechanisms > systemic acquired resistance (SAR) > pipecolic acid metabolism > pipecolate oxidase (SOX)

Organism: Carpinus fangiana
Source: MapMan bin assignment (PLAZA 5.0)

Genes assigned to this bin (4):
Cfa013287, Cfa013283, Cfa013285, Cfa013284

Identifier: 26.9.3.1.5.4
Parent bin: External stimuli response > pathogen > defense mechanisms > systemic acquired resistance (SAR) > pipecolic acid metabolism
